MapMan bin: RNA biosynthesis > RNA polymerase II-dependent transcription > RNA polymerase-II assembly and nuclear import > nuclear import factor (GPN3)
Species: Asparagus officinalis
Database: MapMan bin assignment (PLAZA 5.0)
Identifier: 15.3.1.5
Parent bin: RNA biosynthesis > RNA polymerase II-dependent transcription > RNA polymerase-II assembly and nuclear import

Genes assigned to this bin (1):
- evm.TU.AsparagusV1_08.3386.V1.1
